One subsystem of EMBL GEMs Streptomyces auratus AGR0001, a genome-scale metabolic model of Streptomyces auratus AGR0001: 92 reactions and 20 genes.
The model file names no subsystems; reactions are grouped by the subsystem or pathway that their identifiers have in BiGG, VMH, KEGG or MetaCyc, so a group may be only a fragment of its pathway.

1. 2-acyl-glycerophospho-ethanolamine acyltransferase (n-C12:0)
   2-Acyl-sn-glycero-3-phosphoethanolamine (n-C12:0) + ATP + Dodecanoate (n-C12:0) => AMP + Phosphatidylethanolamine (didodecanoyl, n-C12:0) + Diphosphate  (cytosol)
   Genes: WP_006605386.1 or WP_006605542.1

2. 2-acyl-glycerophospho-ethanolamine acyltransferase (n-C14:0)
   2-Acyl-sn-glycero-3-phosphoethanolamine (n-C14:0) + ATP + Tetradecanoate (n-C14:0) => AMP + Phosphatidylethanolamine (ditetradecanoyl, n-C14:0) + Diphosphate  (cytosol)
   Genes: WP_006605386.1 or WP_006605542.1

3. 2-acyl-glycerophospho-ethanolamine acyltransferase (n-C18:1)
   2-Acyl-sn-glycero-3-phosphoethanolamine (n-C18:1) + ATP + Octadecenoate (n-C18:1) => AMP + Phosphatidylethanolamine (dioctadec-11-enoyl, n-C18:1) + Diphosphate  (cytosol)
   Genes: WP_006605386.1 or WP_006605542.1

4. 2-acyl-glycerophospho-glycerol acyltransferase (n-C12:0)
   2-Acyl-sn-glycero-3-phosphoglycerol (n-C12:0) + ATP + Dodecanoate (n-C12:0) => AMP + Phosphatidylglycerol (didodecanoyl, n-C12:0) + Diphosphate  (cytosol)
   Genes: WP_006605386.1 or WP_006605542.1

5. 2-acyl-glycerophospho-glycerol acyltransferase (n-C14:0)
   2-Acyl-sn-glycero-3-phosphoglycerol (n-C14:0) + ATP + Tetradecanoate (n-C14:0) => AMP + Phosphatidylglycerol (ditetradecanoyl, n-C14:0) + Diphosphate  (cytosol)
   Genes: WP_006605386.1 or WP_006605542.1

6. 2-acyl-glycerophospho-glycerol acyltransferase (n-C18:1)
   2-Acyl-sn-glycero-3-phosphoglycerol (n-C18:1) + ATP + Octadecenoate (n-C18:1) => AMP + Phosphatidylglycerol (dioctadec-11-enoyl, n-C18:1) + Diphosphate  (cytosol)
   Genes: WP_006605386.1 or WP_006605542.1

7. Diacylglycerol kinase (n-C12:0)
   1,2-Diacyl-sn-glycerol (didodecanoyl, n-C12:0) + ATP => ADP + H+ + 1,2-didodecanoyl-sn-glycerol 3-phosphate  (cytosol)
   Genes: WP_006603194.1

8. CDP-diacylglycerol synthetase (n-C12:0), EC 2.7.7.41
   CTP + H+ + 1,2-didodecanoyl-sn-glycerol 3-phosphate => CDP-1,2-didodecanoylglycerol + Diphosphate  (cytosol)

9. Phosphatidylglycerol synthase (n-C12:0), EC 2.7.8.5
   CDP-1,2-didodecanoylglycerol + Glycerol 3-phosphate => CMP + H+ + Phosphatidylglycerophosphate (didodecanoyl, n-C12:0)  (cytosol)

10. Diacylglycerol kinase (n-C14:0)
   1,2-Diacyl-sn-glycerol (ditetradecanoyl, n-C14:0) + ATP => ADP + H+ + 1,2-ditetradecanoyl-sn-glycerol 3-phosphate  (cytosol)
   Genes: WP_006603194.1

11. CDP-diacylglycerol synthetase (n-C14:0), EC 2.7.7.41
   CTP + H+ + 1,2-ditetradecanoyl-sn-glycerol 3-phosphate => CDP-1,2-ditetradecanoylglycerol + Diphosphate  (cytosol)

12. Phosphatidylglycerol synthase (n-C14:0)
   CDP-1,2-ditetradecanoylglycerol + Glycerol 3-phosphate => CMP + H+ + Phosphatidylglycerophosphate (ditetradecanoyl, n-C14:0)  (cytosol)

13. Diacylglycerol kinase (n-C18:0)
   1,2-Diacyl-sn-glycerol (dioctadecanoyl, n-C18:0) + ATP => ADP + H+ + 1,2-dioctadecanoyl-sn-glycerol 3-phosphate  (cytosol)
   Genes: WP_006603194.1

14. CDP-diacylglycerol synthetase (n-C18:0), EC 2.7.7.41
   CTP + H+ + 1,2-dioctadecanoyl-sn-glycerol 3-phosphate => CDP-1,2-dioctadecanoylglycerol + Diphosphate  (cytosol)

15. Phosphatidylserine syntase (n-C18:0), EC 2.7.8.8
   CDP-1,2-dioctadecanoylglycerol + L-Serine => CMP + H+ + Phosphatidylserine (dioctadecanoyl, n-C18:0)  (cytosol)

16. Phosphatidylserine decarboxylase (n-C18:0), EC 4.1.1.65
   H+ + Phosphatidylserine (dioctadecanoyl, n-C18:0) => CO2 + Phosphatidylethanolamine (dioctadecanoyl, n-C18:0)  (cytosol)

17. Diacylglycerol kinase (n-C18:1)
   1,2-Diacyl-sn-glycerol (dioctadec-11-enoyl, n-C18:1) + ATP => ADP + H+ + 1,2-dioctadec-11-enoyl-sn-glycerol 3-phosphate  (cytosol)
   Genes: WP_006603194.1

18. CDP-diacylglycerol synthetase (n-C18:1), EC 2.7.7.41
   CTP + H+ + 1,2-dioctadec-11-enoyl-sn-glycerol 3-phosphate => CDP-1,2-dioctadec-11-enoylglycerol + Diphosphate  (cytosol)

19. Phosphatidylglycerol synthase (n-C18:1), EC 2.7.8.5
   CDP-1,2-dioctadec-11-enoylglycerol + Glycerol 3-phosphate => CMP + H+ + Phosphatidylglycerophosphate (dioctadec-11-enoyl, n-C18:1)  (cytosol)

20. Glycerophosphodiester phosphodiesterase (Glycerophosphoglycerol), EC 3.1.4.46
   Glycerophosphoglycerol + H2O => Glycerol + Glycerol 3-phosphate + H+  (cytosol)
   Genes: WP_006604087.1 or WP_006606272.1

21. Glycerol-3-phosphate acyltransferase (C12:0), EC 2.3.1.15
   Dodecanoyl-ACP (n-C12:0ACP) + Glycerol 3-phosphate => 1-dodecanoyl-sn-glycerol 3-phosphate + Acyl carrier protein  (cytosol)

22. 1-tetradecanoyl-sn-glycerol 3-phosphate O-acyltransferase (n-C12:0), EC 2.3.1.51
   1-dodecanoyl-sn-glycerol 3-phosphate + Dodecanoyl-ACP (n-C12:0ACP) => Acyl carrier protein + 1,2-didodecanoyl-sn-glycerol 3-phosphate  (cytosol)
   Genes: WP_006604743.1

23. Glycerol-3-phosphate acyltransferase (C14:0), EC 2.3.1.15
   Glycerol 3-phosphate + Myristoyl-ACP (n-C14:0ACP) => 1-tetradecanoyl-sn-glycerol 3-phosphate + Acyl carrier protein  (cytosol)

24. 1-tetradecanoyl-sn-glycerol 3-phosphate O-acyltransferase (n-C14:0), EC 2.3.1.51
   1-tetradecanoyl-sn-glycerol 3-phosphate + Myristoyl-ACP (n-C14:0ACP) => Acyl carrier protein + 1,2-ditetradecanoyl-sn-glycerol 3-phosphate  (cytosol)
   Genes: WP_006604743.1

25. Glycerol-3-phosphate acyltransferase (C14:1), EC 2.3.1.15
   Glycerol 3-phosphate + Cis-tetradec-7-enoyl-[acyl-carrier protein] (n-C14:1) => 1-tetradec-7-enoyl-sn-glycerol 3-phosphate + Acyl carrier protein  (cytosol)

26. 1-tetradec-7-enoyl-sn-glycerol 3-phosphate O-acyltransferase (n-C14:1), EC 2.3.1.51
   1-tetradec-7-enoyl-sn-glycerol 3-phosphate + Cis-tetradec-7-enoyl-[acyl-carrier protein] (n-C14:1) => Acyl carrier protein + 1,2-ditetradec-7-enoyl-sn-glycerol 3-phosphate  (cytosol)
   Genes: WP_006604743.1

27. Phosphatidate phosphatase (n-C14:1)
   H2O + 1,2-ditetradec-7-enoyl-sn-glycerol 3-phosphate => 1,2-Diacyl-sn-glycerol (ditetradec-7-enoyl, n-C14:1) + Phosphate  (cytosol)

28. Diacylglycerol kinase (n-C14:1)
   1,2-Diacyl-sn-glycerol (ditetradec-7-enoyl, n-C14:1) + ATP => ADP + H+ + 1,2-ditetradec-7-enoyl-sn-glycerol 3-phosphate  (cytosol)
   Genes: WP_006603194.1

29. Glycerol-3-phosphate acyltransferase (C16:0), EC 2.3.1.15
   Glycerol 3-phosphate + Palmitoyl-ACP (n-C16:0ACP) => 1-hexadecanoyl-sn-glycerol 3-phosphate + Acyl carrier protein  (cytosol)

30. 1-hexadecanoyl-sn-glycerol 3-phosphate O-acyltransferase (n-C16:0), EC 2.3.1.51
   1-hexadecanoyl-sn-glycerol 3-phosphate + Palmitoyl-ACP (n-C16:0ACP) => Acyl carrier protein + 1,2-dihexadecanoyl-sn-glycerol 3-phosphate  (cytosol)
   Genes: WP_006604743.1 or WP_006607761.1 or WP_006608026.1

31. CDP-diacylglycerol synthetase (n-C16:0), EC 2.7.7.41
   CTP + H+ + 1,2-dihexadecanoyl-sn-glycerol 3-phosphate => CDP-1,2-dihexadecanoylglycerol + Diphosphate  (cytosol)
   Genes: WP_078568607.1

32. CDPPT160
   CDP-1,2-dihexadecanoylglycerol + Myo-Inositol => CMP + H+ + Phosphatidyl 1D myo inositol  (cytosol)
   Genes: WP_006607496.1

33. Phosphatidylglycerol synthase (n-C16:0), EC 2.7.8.5
   CDP-1,2-dihexadecanoylglycerol + Glycerol 3-phosphate => CMP + H+ + Phosphatidylglycerophosphate (dihexadecanoyl, n-C16:0)  (cytosol)
   Genes: WP_006602727.1 or WP_006606433.1

34. Phosphatidylserine syntase (n-C16:0), EC 2.7.8.8
   CDP-1,2-dihexadecanoylglycerol + L-Serine => CMP + H+ + Phosphatidylserine (dihexadecanoyl, n-C16:0)  (cytosol)

35. Phosphatidylserine decarboxylase (n-C16:0), EC 4.1.1.65
   H+ + Phosphatidylserine (dihexadecanoyl, n-C16:0) => CO2 + Phosphatidylethanolamine (dihexadecanoyl, n-C16:0)  (cytosol)

36. Phosphatidate phosphatase (n-C16:0), EC 3.1.3.4
   H2O + 1,2-dihexadecanoyl-sn-glycerol 3-phosphate => 1,2-Diacyl-sn-glycerol (dihexadecanoyl, n-C16:0) + Phosphate  (cytosol)
   Genes: WP_006604781.1

37. Diacylglycerol kinase (n-C16:0), EC 2.7.1.107
   1,2-Diacyl-sn-glycerol (dihexadecanoyl, n-C16:0) + ATP => ADP + H+ + 1,2-dihexadecanoyl-sn-glycerol 3-phosphate  (cytosol)
   Genes: WP_006602975.1 or WP_006603194.1

38. Glycerol-3-phosphate acyltransferase (C16:1), EC 2.3.1.15
   Glycerol 3-phosphate + Cis-hexadec-9-enoyl-[acyl-carrier protein] (n-C16:1) => 1-hexadec-9-enoyl-sn-glycerol 3-phosphate + Acyl carrier protein  (cytosol)

39. 1-hexadec-7-enoyl-sn-glycerol 3-phosphate O-acyltransferase (n-C16:1), EC 2.3.1.51
   1-hexadec-9-enoyl-sn-glycerol 3-phosphate + Cis-hexadec-9-enoyl-[acyl-carrier protein] (n-C16:1) => Acyl carrier protein + 1,2-dihexadec-9-enoyl-sn-glycerol 3-phosphate  (cytosol)
   Genes: WP_006604743.1 or WP_006607761.1

40. Phosphatidate phosphatase (n-C16:1)
   H2O + 1,2-dihexadec-9-enoyl-sn-glycerol 3-phosphate => 1,2-Diacyl-sn-glycerol (dihexadec-9-enoyl, n-C16:1) + Phosphate  (cytosol)

41. Diacylglycerol kinase (n-C16:1)
   1,2-Diacyl-sn-glycerol (dihexadec-9-enoyl, n-C16:1) + ATP => ADP + H+ + 1,2-dihexadec-9-enoyl-sn-glycerol 3-phosphate  (cytosol)
   Genes: WP_006603194.1

42. Glycerol-3-phosphate acyltransferase (C18:0), EC 2.3.1.15
   Glycerol 3-phosphate + Octadecanoyl-ACP (n-C18:0ACP) => 1-octadecanoyl-sn-glycerol 3-phosphate + Acyl carrier protein  (cytosol)

43. 1-octadecanoyl-sn-glycerol 3-phosphate O-acyltransferase (n-C18:0), EC 2.3.1.51
   1-octadecanoyl-sn-glycerol 3-phosphate + Octadecanoyl-ACP (n-C18:0ACP) => Acyl carrier protein + 1,2-dioctadecanoyl-sn-glycerol 3-phosphate  (cytosol)
   Genes: WP_006604743.1 or WP_006607761.1

44. Glycerol-3-phosphate acyltransferase (C18:1), EC 2.3.1.15
   Glycerol 3-phosphate + Cis-octadec-11-enoyl-[acyl-carrier protein] (n-C18:1) => 1-octadec-11-enoyl-sn-glycerol 3-phosphate + Acyl carrier protein  (cytosol)

45. 1-octadec-7-enoyl-sn-glycerol 3-phosphate O-acyltransferase (n-C18:1), EC 2.3.1.51
   1-octadec-11-enoyl-sn-glycerol 3-phosphate + Cis-octadec-11-enoyl-[acyl-carrier protein] (n-C18:1) => Acyl carrier protein + 1,2-dioctadec-11-enoyl-sn-glycerol 3-phosphate  (cytosol)
   Genes: WP_006604743.1 or WP_006607761.1

46. Glycerol-3-phosphate dehydrogenase (NAD), EC 1.1.1.94
   Glycerol 3-phosphate + NAD+ <=> Dihydroxyacetone phosphate + H+ + NADH  (cytosol)
   Genes: WP_006602876.1 or WP_006604727.1

47. Lysophospholipase L2 (2-acylglycerophosphotidate, n-C14:1), EC 3.1.1.5
   2-tetradec-7-enoyl-sn-glycerol 3-phosphate + H2O => Glycerol 3-phosphate + 2 H+ + Tetradecenoate (n-C14:1)  (cytosol)

48. 2-acyl-glycerophospho-ethanolamine acyltransferase (n-C14:1)
   2-Acyl-sn-glycero-3-phosphoethanolamine (n-C14:1) + ATP + Tetradecenoate (n-C14:1) => AMP + Phosphatidylethanolamine (ditetradec-7-enoyl, n-C14:1) + Diphosphate  (cytosol)
   Genes: WP_006605386.1 or WP_006605542.1

49. 2-acyl-glycerophospho-glycerol acyltransferase (n-C14:1)
   2-Acyl-sn-glycero-3-phosphoglycerol (n-C14:1) + ATP + Tetradecenoate (n-C14:1) => AMP + Phosphatidylglycerol (ditetradec-7-enoyl, n-C14:1) + Diphosphate  (cytosol)
   Genes: WP_006605386.1 or WP_006605542.1

50. Lysophospholipase L2 (2-acylglycerophosphotidate, n-C16:1)
   2-hexadec-9-enoyl-sn-glycerol 3-phosphate + H2O => Glycerol 3-phosphate + 2 H+ + Hexadecenoate (n-C16:1)  (cytosol)

51. 2-acyl-glycerophospho-ethanolamine acyltransferase (n-C16:1)
   2-Acyl-sn-glycero-3-phosphoethanolamine (n-C16:1) + ATP + Hexadecenoate (n-C16:1) => AMP + Phosphatidylethanolamine (dihexadec-9enoyl, n-C16:1) + Diphosphate  (cytosol)
   Genes: WP_006605386.1 or WP_006605542.1

52. 2-acyl-glycerophospho-glycerol acyltransferase (n-C16:1)
   2-Acyl-sn-glycero-3-phosphoglycerol (n-C16:1) + ATP + Hexadecenoate (n-C16:1) => AMP + Phosphatidylglycerol (dihexadec-9-enoyl, n-C16:1) + Diphosphate  (cytosol)
   Genes: WP_006605386.1 or WP_006605542.1

53. Lysophospholipase L2 (2-acylglycerophosphoethanolamine, n-C16:0), EC 3.1.1.5
   2-Acyl-sn-glycero-3-phosphoethanolamine (n-C16:0) + H2O => Sn-Glycero-3-phosphoethanolamine + H+ + Hexadecanoate (n-C16:0)  (cytosol)
   Genes: WP_006601986.1

54. Glycerophosphodiester phosphodiesterase (Glycerophosphoethanolamine), EC 3.1.4.46
   Sn-Glycero-3-phosphoethanolamine + H2O => Ethanolamine + Glycerol 3-phosphate + H+  (cytosol)
   Genes: WP_006601710.1 or WP_006604087.1 or WP_006604315.1 or WP_006606272.1 or WP_006607532.1

55. 2-acyl-glycerophospho-ethanolamine acyltransferase (n-C16:0), EC 2.3.1.40
   2-Acyl-sn-glycero-3-phosphoethanolamine (n-C16:0) + ATP + Hexadecanoate (n-C16:0) => AMP + Phosphatidylethanolamine (dihexadecanoyl, n-C16:0) + Diphosphate  (cytosol)
   Genes: WP_006605386.1 or WP_006605542.1

56. 2-acyl-glycerophospho-glycerol acyltransferase (n-C16:0)
   2-Acyl-sn-glycero-3-phosphoglycerol (n-C16:0) + ATP + Hexadecanoate (n-C16:0) => AMP + Phosphatidylglycerol (dihexadecanoyl, n-C16:0) + Diphosphate  (cytosol)
   Genes: WP_006605386.1 or WP_006605542.1

57. Lysophospholipase L2 (2-acylglycerophosphoethanolamine, n-C18:0), EC 3.1.1.5
   2-Acyl-sn-glycero-3-phosphoethanolamine (n-C18:0) + H2O => Sn-Glycero-3-phosphoethanolamine + H+ + Octadecanoate (n-C18:0)  (cytosol)
   Genes: WP_006601986.1

58. 2-acyl-glycerophospho-ethanolamine acyltransferase (n-C18:0), EC 2.3.1.40
   2-Acyl-sn-glycero-3-phosphoethanolamine (n-C18:0) + ATP + Octadecanoate (n-C18:0) => AMP + Phosphatidylethanolamine (dioctadecanoyl, n-C18:0) + Diphosphate  (cytosol)
   Genes: WP_006605386.1 or WP_006605542.1

59. 2-acyl-glycerophospho-glycerol acyltransferase (n-C18:0)
   2-Acyl-sn-glycero-3-phosphoglycerol (n-C18:0) + ATP + Octadecanoate (n-C18:0) => AMP + Phosphatidylglycerol (dioctadecanoyl, n-C18:0) + Diphosphate  (cytosol)
   Genes: WP_006605386.1 or WP_006605542.1

60. Phosphatidate phosphatase (periplasmic, n-C12:0)
   H2O + 1,2-didodecanoyl-sn-glycerol 3-phosphate => 1,2-Diacyl-sn-glycerol (didodecanoyl, n-C12:0) + Phosphate  (periplasm)

61. Phosphatidate phosphatase (periplasmic, n-C14:0)
   H2O + 1,2-ditetradecanoyl-sn-glycerol 3-phosphate => 1,2-Diacyl-sn-glycerol (ditetradecanoyl, n-C14:0) + Phosphate  (periplasm)

62. Phosphatidate phosphatase (periplasmic, n-C18:0)
   H2O + 1,2-dioctadecanoyl-sn-glycerol 3-phosphate => 1,2-Diacyl-sn-glycerol (dioctadecanoyl, n-C18:0) + Phosphate  (periplasm)

63. Phosphatidate phosphatase (periplasmic, n-C18:1)
   H2O + 1,2-dioctadec-11-enoyl-sn-glycerol 3-phosphate => 1,2-Diacyl-sn-glycerol (dioctadec-11-enoyl, n-C18:1) + Phosphate  (periplasm)

64. Phosphatidylglycerol phosphate phosphatase (periplasm, n-C14:0), EC 3.1.3.27
   H2O + Phosphatidylglycerophosphate (didodecanoyl, n-C12:0) => Phosphatidylglycerol (didodecanoyl, n-C12:0) + Phosphate  (periplasm)

65. Phospholipase A1 (phosphatidylglycerol, n-C12:0) (periplasm)
   H2O + Phosphatidylglycerol (didodecanoyl, n-C12:0) => 2-Acyl-sn-glycero-3-phosphoglycerol (n-C12:0) + Dodecanoate (n-C12:0) + H+  (periplasm)

66. Phospholipase A2 (phosphatidylglycerol, n-C12:0) (periplasm)
   H2O + Phosphatidylglycerol (didodecanoyl, n-C12:0) => 1-Acyl-sn-glycero-3-phosphoglycerol (n-C12:0) + Dodecanoate (n-C12:0) + H+  (periplasm)

67. Lysophospholipase L1 (2-acylglycerophosphoglycerol, n-C12:0) (periplasm)
   1-Acyl-sn-glycero-3-phosphoglycerol (n-C12:0) + H2O => Dodecanoate (n-C12:0) + Glycerophosphoglycerol + H+  (periplasm)

68. Phosphatidylglycerol phosphate phosphatase (periplasm, n-C14:0)
   H2O + Phosphatidylglycerophosphate (ditetradecanoyl, n-C14:0) => Phosphatidylglycerol (ditetradecanoyl, n-C14:0) + Phosphate  (periplasm)

69. Phospholipase A1 (phosphatidylglycerol, n-C14:0) (periplasm)
   H2O + Phosphatidylglycerol (ditetradecanoyl, n-C14:0) => 2-Acyl-sn-glycero-3-phosphoglycerol (n-C14:0) + H+ + Tetradecanoate (n-C14:0)  (periplasm)

70. Phospholipase A2 (phosphatidylglycerol, n-C14:0) (periplasm)
   H2O + Phosphatidylglycerol (ditetradecanoyl, n-C14:0) => 1-Acyl-sn-glycero-3-phosphoglycerol (n-C14:0) + H+ + Tetradecanoate (n-C14:0)  (periplasm)

71. Lysophospholipase L1 (2-acylglycerophosphoglycerol, n-C14:0) (periplasm)
   1-Acyl-sn-glycero-3-phosphoglycerol (n-C14:0) + H2O => Glycerophosphoglycerol + H+ + Tetradecanoate (n-C14:0)  (periplasm)

72. Phosphatidylglycerol phosphate phosphatase (periplasm, n-C16:0), EC 3.1.3.27
   H2O + Phosphatidylglycerophosphate (dihexadecanoyl, n-C16:0) => Phosphatidylglycerol (dihexadecanoyl, n-C16:0) + Phosphate  (periplasm)

73. Cardiolipin synthase (periplasmic, n-C16:0)
   2 Phosphatidylglycerol (dihexadecanoyl, n-C16:0) <=> Cardiolipin (tetrahexadecanoyl, n-C16:0) + Glycerol  (periplasm)

74. Cardiolipin hydrolase (periplasm, n-C16:0)
   Cardiolipin (tetrahexadecanoyl, n-C16:0) + H2O => H+ + 1,2-dihexadecanoyl-sn-glycerol 3-phosphate + Phosphatidylglycerol (dihexadecanoyl, n-C16:0)  (periplasm)

75. Phosphatidate phosphatase (periplasmic, n-C16:0), EC 3.1.3.4
   H2O + 1,2-dihexadecanoyl-sn-glycerol 3-phosphate => 1,2-Diacyl-sn-glycerol (dihexadecanoyl, n-C16:0) + Phosphate  (periplasm)

76. Phospholipase A1 (phosphatidylglycerol, n-C16:0) (periplasm)
   H2O + Phosphatidylglycerol (dihexadecanoyl, n-C16:0) => 2-Acyl-sn-glycero-3-phosphoglycerol (n-C16:0) + H+ + Hexadecanoate (n-C16:0)  (periplasm)

77. Phosphatidylglycerol phosphate phosphatase (periplasm, n-C18:1), EC 3.1.3.27
   H2O + Phosphatidylglycerophosphate (dioctadec-11-enoyl, n-C18:1) => Phosphatidylglycerol (dioctadec-11-enoyl, n-C18:1) + Phosphate  (periplasm)

78. Phospholipase A1 (phosphatidylglycerol, n-C18:1) (periplasm)
   H2O + Phosphatidylglycerol (dioctadec-11-enoyl, n-C18:1) => 2-Acyl-sn-glycero-3-phosphoglycerol (n-C18:1) + H+ + Octadecenoate (n-C18:1)  (periplasm)

79. Phospholipase A2 (phosphatidylglycerol, n-C18:1) (periplasm)
   H2O + Phosphatidylglycerol (dioctadec-11-enoyl, n-C18:1) => 1-Acyl-sn-glycero-3-phosphoglycerol (n-C18:1) + H+ + Octadecenoate (n-C18:1)  (periplasm)

80. Lysophospholipase L1 (2-acylglycerophosphoglycerol, n-C18:1) (periplasm)
   1-Acyl-sn-glycero-3-phosphoglycerol (n-C18:1) + H2O => Glycerophosphoglycerol + H+ + Octadecenoate (n-C18:1)  (periplasm)

81. Phospholipase A1 (phosphatidate, n-C14:1) (periplasm), EC 3.1.1.32
   H2O + 1,2-ditetradec-7-enoyl-sn-glycerol 3-phosphate => 2-tetradec-7-enoyl-sn-glycerol 3-phosphate + Tetradecenoate (n-C14:1)  (periplasm)

82. Phospholipase A1 (phosphatidate, n-C16:1) (periplasm)
   H2O + 1,2-dihexadec-9-enoyl-sn-glycerol 3-phosphate => 2-hexadec-9-enoyl-sn-glycerol 3-phosphate + Hexadecenoate (n-C16:1)  (periplasm)

83. Phospholipase A1 (phosphatidylethanolamine, n-C12:0) (periplasm)
   H2O + Phosphatidylethanolamine (didodecanoyl, n-C12:0) => 2-Acyl-sn-glycero-3-phosphoethanolamine (n-C12:0) + Dodecanoate (n-C12:0) + H+  (periplasm)

84. Phospholipase A1 (phosphatidylethanolamine, n-C14:0) (periplasm)
   H2O + Phosphatidylethanolamine (ditetradecanoyl, n-C14:0) => 2-Acyl-sn-glycero-3-phosphoethanolamine (n-C14:0) + H+ + Tetradecanoate (n-C14:0)  (periplasm)

85. Phospholipase A1 (phosphatidylethanolamine, n-C14:1) (periplasm)
   H2O + Phosphatidylethanolamine (ditetradec-7-enoyl, n-C14:1) => 2-Acyl-sn-glycero-3-phosphoethanolamine (n-C14:1) + H+ + Tetradecenoate (n-C14:1)  (periplasm)

86. Phospholipase A1 (phosphatidylethanolamine, n-C16:0) (periplasm), EC 3.1.1.32
   H2O + Phosphatidylethanolamine (dihexadecanoyl, n-C16:0) => 2-Acyl-sn-glycero-3-phosphoethanolamine (n-C16:0) + H+ + Hexadecanoate (n-C16:0)  (periplasm)

87. Phospholipase A1 (phosphatidylethanolamine, n-C16:1) (periplasm)
   H2O + Phosphatidylethanolamine (dihexadec-9enoyl, n-C16:1) => 2-Acyl-sn-glycero-3-phosphoethanolamine (n-C16:1) + H+ + Hexadecenoate (n-C16:1)  (periplasm)

88. Phospholipase A1 (phosphatidylethanolamine, n-C18:0) (periplasm), EC 3.1.1.32
   H2O + Phosphatidylethanolamine (dioctadecanoyl, n-C18:0) => 2-Acyl-sn-glycero-3-phosphoethanolamine (n-C18:0) + H+ + Octadecanoate (n-C18:0)  (periplasm)

89. Phospholipase A1 (phosphatidylethanolamine, n-C18:1) (periplasm)
   H2O + Phosphatidylethanolamine (dioctadec-11-enoyl, n-C18:1) => 2-Acyl-sn-glycero-3-phosphoethanolamine (n-C18:1) + H+ + Octadecenoate (n-C18:1)  (periplasm)

90. Phospholipase A1 (phosphatidylglycerol, n-C14:1) (periplasm)
   H2O + Phosphatidylglycerol (ditetradec-7-enoyl, n-C14:1) => 2-Acyl-sn-glycero-3-phosphoglycerol (n-C14:1) + H+ + Tetradecenoate (n-C14:1)  (periplasm)

91. Phospholipase A1 (phosphatidylglycerol, n-C16:1) (periplasm)
   H2O + Phosphatidylglycerol (dihexadec-9-enoyl, n-C16:1) => 2-Acyl-sn-glycero-3-phosphoglycerol (n-C16:1) + H+ + Hexadecenoate (n-C16:1)  (periplasm)

92. Phospholipase A1 (phosphatidylglycerol, n-C18:0) (periplasm)
   H2O + Phosphatidylglycerol (dioctadecanoyl, n-C18:0) => 2-Acyl-sn-glycero-3-phosphoglycerol (n-C18:0) + H+ + Octadecanoate (n-C18:0)  (periplasm)

Subsystem: Glycerophospholipid metabolism